One subsystem of Path2Models BMID000000140751, a genome-scale metabolic model of Geobacillus sp. (strain Y4.1MC1): 30 reactions and 38 genes.
The model assigns no subsystems; reactions are grouped by the KEGG pathway of their KEGG reaction, so a group may be only a fragment of its pathway. Arrows are two-way because the pipeline did not curate directions.

reaction | equation | compartment | EC | gene rule | PMID
L-serine hydro-lyase [adding 1-C-(indol-3-yl)glycerol 3-phosphate; L-tryptophan and glyceraldehyde-3-phosphate-forming] | H2O + D-glyceraldehyde 3-phosphate + L-tryptophan zwitterion ⇌ L-serine + (1S,2R)-1-C-(indol-3-yl)glycerol 3-phosphate(2-) | intracellular | 4.2.1.20 | GY4MC1_1360 or GY4MC1_1361 or MetaCyc_GHT2_1422_MONOMER or MetaCyc_GHT2_1423_MONOMER | -
(1S,2R)-1-C-(indol-3-yl)glycerol 3-phosphate D-glyceraldehyde-3-phosphate-lyase | indole + D-glyceraldehyde 3-phosphate ⇌ (1S,2R)-1-C-(indol-3-yl)glycerol 3-phosphate(2-) | intracellular | 4.1.2.8, 4.2.1.20 | GY4MC1_1361 or MetaCyc_GHT2_1422_MONOMER or MetaCyc_GHT2_1423_MONOMER | -
1-(2-Carboxyphenylamino)-1-deoxy-D-ribulose-5-phosphate carboxy-lyase(cyclizing) | H(+) + 1-(2-carboxylatophenylamino)-1-deoxy-D-ribulose 5-phosphate(3-) ⇌ CO(2) + H2O + (1S,2R)-1-C-(indol-3-yl)glycerol 3-phosphate(2-) | intracellular | 4.1.1.48 | GY4MC1_1358 or MetaCyc_GHT2_1420_MONOMER | -
prephenate hydro-lyase (decarboxylating; phenylpyruvate-forming) | H(+) + prephenate ⇌ CO(2) + H2O + keto-phenylpyruvate | intracellular | 1.3.1.12, 4.2.1.51, 4.2.1.91 | GY4MC1_0966 or MetaCyc_GHT2_1027_MONOMER | -
L-arogenate hydro-lyase (decarboxylating; L-phenylalanine-forming) | H(+) + L-arogenate(1-) ⇌ CO(2) + H2O + L-phenylalanine | intracellular | 4.2.1.51, 4.2.1.91 | GY4MC1_0966 | -
Prephenate:NAD+ oxidoreductase(decarboxylating) | prephenate + NAD(+) ⇌ NADH(2-) + CO(2) + 3-(4-hydroxyphenyl)pyruvate | intracellular | 1.3.1.12, 1.3.1.43, 1.3.1.52 | GY4MC1_1363 or MetaCyc_GHT2_1425_MONOMER | -
L-tyrosine:2-oxoglutarate aminotransferase | 2-oxoglutarate + L-tyrosine zwitterion ⇌ 3-(4-hydroxyphenyl)pyruvate + L-glutamate | intracellular | 2.6.1.1, 2.6.1.5, 2.6.1.57, 2.6.1.9 | GY4MC1_1388 or GY4MC1_1362 | -
L-Tyrosine:NAD+ oxidoreductase (deaminating) | H2O + L-tyrosine zwitterion + NAD(+) ⇌ H(+) + NADH(2-) + NH4(+) + 3-(4-hydroxyphenyl)pyruvate | intracellular | 1.4.1.20 | GY4MC1_1502 | -
Prephenate:NADP+ oxidoreductase(decarboxylating) | CO(2) + 3-(4-hydroxyphenyl)pyruvate + NADPH ⇌ NADP(+) + prephenate | intracellular | 1.3.1.13, 1.3.1.43 | GY4MC1_1363 | -
Shikimate:NADP+ 3-oxidoreductase | H(+) + NADPH + 3-Dehydroshikimate ⇌ NADP(+) + shikimate | intracellular | 1.1.1.25, 1.1.1.282 | GY4MC1_1041 or MetaCyc_GHT2_1103_MONOMER | -
ATP:shikimate 3-phosphotransferase | H(+) + 3-phosphoshikimate + ADP ⇌ ATP + shikimate | intracellular | 2.7.1.71 | GY4MC1_1454 or MetaCyc_GHT2_1525_MONOMER | -
Shikimate:pyrroloquinoline-quinone 3-oxidoreductase | 3-Dehydroshikimate + pyrroloquinoline quinol(3-) ⇌ pyrroloquinoline quinone + shikimate | intracellular | 1.1.5.8, 1.1.99.25 | GY4MC1_1041 | -
shikimate:NAD+ 3-oxidoreductase | H(+) + NADH(2-) + 3-Dehydroshikimate ⇌ shikimate + NAD(+) | intracellular | 1.1.1.-, 1.1.1.25, 1.1.1.282 | GY4MC1_1041 | -
L-phenylalanine:NAD+ oxidoreductase (deaminating) | H2O + NAD(+) + L-phenylalanine ⇌ H(+) + NADH(2-) + NH4(+) + keto-phenylpyruvate | intracellular | 1.4.1.20, 1.4.1.9 | GY4MC1_1502 or GY4MC1_1362 or GY4MC1_1388 | -
chorismate pyruvate-lyase (amino-accepting; anthranilate-forming) | H(+) + anthranilate + H2O + pyruvate ⇌ NH4(+) + chorismate(2-) | intracellular | 4.1.3.27 | GY4MC1_1356 | -
5-O-(1-Carboxyvinyl)-3-phosphoshikimate phosphate-lyase (chorismate-forming) | chorismate(2-) + phosphate ⇌ 5-O-(1-carboxylatovinyl)-3-phosphonatoshikimate | intracellular | 4.2.3.5 | GY4MC1_1353 or MetaCyc_GHT2_3283_MONOMER or MetaCyc_GHT2_1415_MONOMER | -
Phosphoenolpyruvate:3-phosphoshikimate 5-O-(1-carboxyvinyl)-transferase | 3-phosphoshikimate + phosphoenolpyruvate ⇌ 5-O-(1-carboxylatovinyl)-3-phosphonatoshikimate + phosphate | intracellular | 2.5.1.19 | GY4MC1_1364 or MetaCyc_GHT2_1426_MONOMER | -
Chorismate pyruvate-lyase (amino-accepting) | H(+) + anthranilate + pyruvate + L-glutamate ⇌ chorismate(2-) + L-glutamine zwitterion | intracellular | 4.1.3.27 | GY4MC1_1356 or MetaCyc_GHT2_84_MONOMER or MetaCyc_GHT2_1418_MONOMER | -
Chorismate pyruvatemutase | chorismate(2-) ⇌ prephenate | intracellular | 5.4.99.5 | GY4MC1_0782 or GY4MC1_0965 or GY4MC1_1355 or MetaCyc_GHT2_1417_MONOMER | -
L-Phenylalanine:oxygen oxidoreductase (deaminating) | H2O + dioxygen + L-phenylalanine ⇌ NH4(+) + keto-phenylpyruvate + hydrogen peroxide | intracellular | 1.4.3.2 | GY4MC1_1362 or GY4MC1_1388 or GY4MC1_1502 | -
L-Tyrosine:oxygen oxidoreductase (deaminating) | H(+) + H2O + dioxygen + L-tyrosine zwitterion ⇌ H(+) + NH4(+) + 3-(4-hydroxyphenyl)pyruvate + hydrogen peroxide | intracellular | 1.4.3.2 | GY4MC1_1362 or GY4MC1_1388 | -
L-tyrosine:pyruvate aminotransferase | pyruvate + L-tyrosine zwitterion ⇌ 3-(4-hydroxyphenyl)pyruvate + L-alanine zwitterion | intracellular | 2.6.1.58 | GY4MC1_1362 or GY4MC1_1388 | -
L-phenylalanine:pyruvate aminotransferase | pyruvate + L-phenylalanine ⇌ keto-phenylpyruvate + L-alanine zwitterion | intracellular | 2.6.1.58 | GY4MC1_1362 or GY4MC1_1388 or GY4MC1_1502 | -
L-Phenylalanine:2-oxoglutarate aminotransferase | 2-oxoglutarate + L-phenylalanine ⇌ keto-phenylpyruvate + L-glutamate | intracellular | 2.6.1.1, 2.6.1.24, 2.6.1.42, 2.6.1.5, 2.6.1.57, 2.6.1.58, 2.6.1.60, 2.6.1.7, 2.6.1.9 | GY4MC1_1362 or GY4MC1_1388 or GY4MC1_1502 | -
L-serine hydro-lyase (adding indole; L-tryptophan-forming) | H2O + L-tryptophan zwitterion ⇌ indole + L-serine | intracellular | 4.2.1.122, 4.2.1.20 | GY4MC1_1360 or GY4MC1_1361 or MetaCyc_GHT2_1422_MONOMER or MetaCyc_GHT2_1423_MONOMER | -
Phosphoenolpyruvate:D-erythrose-4-phosphate C-(1-carboxyvinyl)transferase (phosphate hydrolysing, 2-carboxy-2-oxoethyl-forming) | H2O + D-erythrose 4-phosphate(2-) + phosphoenolpyruvate ⇌ 7-phospho-2-dehydro-3-deoxy-D-arabino-heptonate + phosphate | intracellular | 2.5.1.54, 4.1.2.15 | GY4MC1_0782 or MetaCyc_GHT2_842_MONOMER | -
2-Dehydro-3-deoxy-D-arabino-heptonate 7-phosphate phosphate-lyase (cyclyzing) | (-)-3-dehydroquinate + phosphate ⇌ 7-phospho-2-dehydro-3-deoxy-D-arabino-heptonate | intracellular | 4.2.3.4, 4.6.1.3 | GY4MC1_1354 or MetaCyc_GHT2_1416_MONOMER | -
N-(5-Phospho-D-ribosyl)anthranilate:pyrophosphate phosphoribosyl-transferase | anthranilate + 5-phosphoribosyl diphosphate ⇌ diphosphate(3-) + N-(5-phosphonato-beta-D-ribosyl)anthranilate | intracellular | 2.4.2.18 | GY4MC1_1357 or MetaCyc_GHT2_1419_MONOMER | -
N-(5-Phospho-beta-D-ribosyl)anthranilate ketol-isomerase | N-(5-phosphonato-beta-D-ribosyl)anthranilate ⇌ 1-(2-carboxylatophenylamino)-1-deoxy-D-ribulose 5-phosphate(3-) | intracellular | 5.3.1.24 | GY4MC1_1359 or MetaCyc_GHT2_1421_MONOMER | -
3-Dehydroquinate hydro-lyase | H2O + 3-Dehydroshikimate ⇌ (-)-3-dehydroquinate | intracellular | 4.2.1.10 | GY4MC1_1157 or MetaCyc_GHT2_1219_MONOMER | -

Subsystem: Phenylalanine, tyrosine and tryptophan biosynthesis